One subsystem of EMBL GEMs Pedobacter ruber DSM 24536, a genome-scale metabolic model of Pedobacter ruber DSM 24536: 40 reactions and 19 genes.
The model file names no subsystems; reactions are grouped by the subsystem or pathway that their identifiers have in BiGG, VMH, KEGG or MetaCyc, so a group may be only a fragment of its pathway.

1. Acetaldehyde reversible transport
   Acetaldehyde [extracellular space] <=> Acetaldehyde [cytosol]
   Genes: none (spontaneous)

2. N-acetylneuraminate proton symport
   N-Acetylneuraminate [extracellular space] + H+ [extracellular space] => N-Acetylneuraminate [cytosol] + H+ [cytosol]
   Genes: WP_090704757.1 or WP_090705063.1

3. 2 oxoglutarate reversible transport via symport
   2-Oxoglutarate [extracellular space] + H+ [extracellular space] <=> 2-Oxoglutarate [cytosol] + H+ [cytosol]
   Genes: WP_090704873.1

4. L arganine reversible transport via proton symport
   L-Arginine [extracellular space] + H+ [extracellular space] => L-Arginine [cytosol] + H+ [cytosol]
   Genes: WP_090700513.1

5. Aspartate transport via proton symport (2 H)
   L-Aspartate [extracellular space] + 2 H+ [extracellular space] => L-Aspartate [cytosol] + 2 H+ [cytosol]
   Genes: WP_090702022.1

6. Benzoate transport (diffusion)
   Benzoate [extracellular space] <=> Benzoate [cytosol]
   Genes: none (spontaneous)

7. Choline transport via proton symport
   Choline [extracellular space] + H+ [extracellular space] <=> Choline [cytosol] + H+ [cytosol]

8. CO2 transporter via diffusion
   CO2 [extracellular space] <=> CO2 [cytosol]
   Genes: none (spontaneous)

9. Deoxyadenosine transport in via proton symport
   Deoxyadenosine [extracellular space] + H+ [extracellular space] => Deoxyadenosine [cytosol] + H+ [cytosol]
   Genes: WP_090703876.1

10. Deoxycytidine transport in via proton symport
   Deoxycytidine [extracellular space] + H+ [extracellular space] => Deoxycytidine [cytosol] + H+ [cytosol]
   Genes: WP_090703876.1

11. D lactate transport via proton symport
   H+ [extracellular space] + D-Lactate [extracellular space] <=> H+ [cytosol] + D-Lactate [cytosol]
   Genes: WP_090704076.1

12. Deoxyuridine transport in via proton symport
   Deoxyuridine [extracellular space] + H+ [extracellular space] => Deoxyuridine [cytosol] + H+ [cytosol]
   Genes: WP_090703876.1

13. Ethanolamine transport via diffusion  extracellular
   Ethanolamine [extracellular space] <=> Ethanolamine [cytosol]

14. L-fucose transport via proton symport
   L-Fucose [extracellular space] + H+ [extracellular space] <=> L-Fucose [cytosol] + H+ [cytosol]
   Genes: WP_090697485.1

15. Fumarate transport via proton symport (2 H)
   Fumarate [extracellular space] + 2 H+ [extracellular space] => Fumarate [cytosol] + 2 H+ [cytosol]
   Genes: WP_090702022.1

16. D-glucose transport in via proton symport
   D-Glucose [extracellular space] + H+ [extracellular space] => D-Glucose [cytosol] + H+ [cytosol]
   Genes: WP_090705427.1

17. Glyceraldehyde facilitated diffusion
   D-Glyceraldehyde [extracellular space] <=> D-Glyceraldehyde [cytosol]
   Genes: WP_090697390.1

18. Glycolate transport via proton symport, reversible
   Glycolate [extracellular space] + H+ [extracellular space] <=> Glycolate [cytosol] + H+ [cytosol]
   Genes: WP_090704076.1

19. Glycerol transport via channel
   Glycerol [cytosol] <=> Glycerol [extracellular space]
   Genes: WP_090697390.1

20. Glutathione transport
   Reduced glutathione [extracellular space] => Reduced glutathione [cytosol]

21. H2O transport via diffusion
   H2O [extracellular space] <=> H2O [cytosol]
   Genes: none (spontaneous)

22. H2St
   Hydrogen sulfide [extracellular space] <=> Hydrogen sulfide [cytosol]
   Genes: none (spontaneous)

23. Potassium reversible transport  via proton symport
   H+ [extracellular space] + Potassium [extracellular space] => H+ [cytosol] + Potassium [cytosol]
   Genes: WP_090706201.1 or WP_090706452.1

24. Lactose transport via proton symport
   H+ [extracellular space] + Lactose [extracellular space] <=> H+ [cytosol] + Lactose [cytosol]

25. L lactate reversible transport via proton symport
   H+ [extracellular space] + L-Lactate [extracellular space] <=> H+ [cytosol] + L-Lactate [cytosol]
   Genes: WP_090704076.1 or WP_090704873.1

26. Malate transport via proton symport (2 H)
   2 H+ [extracellular space] + L-Malate [extracellular space] => 2 H+ [cytosol] + L-Malate [cytosol]
   Genes: WP_090702022.1

27. Melibiose transport in via symport
   H+ [extracellular space] + Melibiose [extracellular space] => H+ [cytosol] + Melibiose [cytosol]

28. Sodium proton antiporter  HNA is 11
   Sodium [cytosol] + H+ [extracellular space] => H+ [cytosol] + Sodium [extracellular space]
   Genes: WP_090706201.1

29. Ammonia reversible transport
   Ammonium [extracellular space] <=> Ammonium [cytosol]
   Genes: WP_090707301.1 (can also be spontaneous)

30. NMN permease
   NMN [extracellular space] => NMN [cytosol]
   Genes: WP_090702485.1

31. O2 transport  diffusion
   O2 [extracellular space] <=> O2 [cytosol]
   Genes: none (spontaneous)

32. Phosphate reversible transport via symport
   H+ [extracellular space] + Phosphate [extracellular space] <=> H+ [cytosol] + Phosphate [cytosol]
   Genes: WP_090701392.1

33. L proline reversible transport via proton symport
   H+ [extracellular space] + L-Proline [extracellular space] <=> H+ [cytosol] + L-Proline [cytosol]
   Genes: WP_090702155.1

34. Putrescine/ornithine antiporter
   Ornithine [cytosol] + Putrescine [extracellular space] <=> Putrescine [cytosol] + Ornithine [extracellular space]
   Genes: WP_090702729.1

35. Pyruvate transport in via proton symport
   H+ [extracellular space] + Pyruvate [extracellular space] <=> H+ [cytosol] + Pyruvate [cytosol]
   Genes: WP_090704873.1

36. Spermidine transport out via proton antiport
   Spermidine [cytosol] + H+ [extracellular space] => H+ [cytosol] + Spermidine [extracellular space]
   Genes: WP_090705490.1

37. Succinate transport via proton symport (2 H)
   2 H+ [extracellular space] + Succinate [extracellular space] => 2 H+ [cytosol] + Succinate [cytosol]
   Genes: WP_090702022.1

38. Succinate transport via proton symport
   H+ [extracellular space] + Succinate [extracellular space] <=> H+ [cytosol] + Succinate [cytosol]
   Genes: WP_090704109.1

39. Urea transport via facilitate diffusion
   Urea [extracellular space] <=> Urea [cytosol]
   Genes: WP_090697390.1

40. Uridine transport in via proton symport
   H+ [extracellular space] + Uridine [extracellular space] => H+ [cytosol] + Uridine [cytosol]
   Genes: WP_090703876.1

Subsystem: Transport, extracellular